A KEGG organism pathway
Organism: Aquarana catesbeiana (American bullfrog) (Eukaryotes > Animals > Amphibians > Anura)
The steps and any description are KEGG's general ones. This genome's genes are matched to them by orthology.

Reaction sequence 1 (genes listed for only part of it):
(1) 4-Hydroxybenzoate + all-trans-Polyprenyl diphosphate => 4-Hydroxy-3-polyprenylbenzoate. all-trans-Polyprenyl diphosphate + 4-Hydroxybenzoate <=> 4-Hydroxy-3-polyprenylbenzoate + Diphosphate (R05000, EC 2.5.1.39). Catalysed by 4-hydroxybenzoate polyprenyltransferase: COQ2 (141129302).
(2) 4-Hydroxy-3-polyprenylbenzoate => 3,4-Dihydroxy-5-polyprenylbenzoate. 4-Hydroxy-3-polyprenylbenzoate + 2 Reduced [2Fe-2S] ferredoxin + Oxygen + 2 H+ <=> 3,4-Dihydroxy-5-polyprenylbenzoate + 2 Oxidized [2Fe-2S] ferredoxin + H2O (R08770, EC 1.14.15.45). Catalysed by 4-hydroxy-3-polyprenylbenzoate 5-hydroxylase / 2-methoxy-6-polyprenylphenol 4-hydroxylase: COQ6 (141117760).
(3) 3,4-Dihydroxy-5-polyprenylbenzoate => 3-Methoxy-4-hydroxy-5-polyprenylbenzoate. 3,4-Dihydroxy-5-polyprenylbenzoate + S-Adenosyl-L-methionine <=> 3-Methoxy-4-hydroxy-5-polyprenylbenzoate + S-Adenosyl-L-homocysteine (R08771, EC 2.1.1.114). Catalysed by polyprenyldihydroxybenzoate methyltransferase / 3-demethylubiquinol 3-O-methyltransferase: COQ3 (141140133).
(4) 3-Methoxy-4-hydroxy-5-polyprenylbenzoate => 2-Polyprenyl-6-methoxyphenol. 3-Methoxy-4-hydroxy-5-polyprenylbenzoate <=> 2-Polyprenyl-6-methoxyphenol + CO2 (R08772, EC 4.1.1.130). Catalysed by 4-hydroxy-3-methoxy-5-polyprenylbenzoate decarboxylase: COQ4 (141108383).
(5) 2-Polyprenyl-6-methoxyphenol => 2-Methoxy-6-all-trans-polyprenyl-1,4-benzoquinol. 2-Polyprenyl-6-methoxyphenol + 2 Reduced [2Fe-2S] ferredoxin + Oxygen + 2 H+ <=> 2-Methoxy-6-all-trans-polyprenyl-1,4-benzoquinol + 2 Oxidized [2Fe-2S] ferredoxin + H2O (R13426, EC 1.14.15.46). Catalysed by 4-hydroxy-3-polyprenylbenzoate 5-hydroxylase / 2-methoxy-6-polyprenylphenol 4-hydroxylase: COQ6.
(6) 2-Methoxy-6-all-trans-polyprenyl-1,4-benzoquinol => 5-Methoxy-2-methyl-3-(all-trans-polyprenyl)benzene-1,4-diol. S-Adenosyl-L-methionine + 2-Methoxy-6-all-trans-polyprenyl-1,4-benzoquinol <=> S-Adenosyl-L-homocysteine + 5-Methoxy-2-methyl-3-(all-trans-polyprenyl)benzene-1,4-diol (R09737, EC 2.1.1.201). Catalysed by 2-methoxy-6-polyprenyl-1,4-benzoquinol methylase: COQ5 (141143070).
(7) 5-Methoxy-2-methyl-3-(all-trans-polyprenyl)benzene-1,4-diol <=> 2-Polyprenyl-3-methyl-6-methoxy-1,4-benzoquinone. Reaction R13456. No gene is listed for this step.
(8) 2-Polyprenyl-3-methyl-6-methoxy-1,4-benzoquinone => 2-Polyprenyl-3-methyl-5-hydroxy-6-methoxy-1,4-benzoquinone. 2-Polyprenyl-3-methyl-6-methoxy-1,4-benzoquinone + NADH + Oxygen <=> 2-Polyprenyl-3-methyl-5-hydroxy-6-methoxy-1,4-benzoquinone + NAD+ + H2O (R13408, EC 1.14.13.253). Catalysed by 3-demethoxyubiquinone 3-hydroxylase (NADH): COQ7 (141101784).
(9) 2-Polyprenyl-3-methyl-5-hydroxy-6-methoxy-1,4-benzoquinone <=> Ubiquinone. 2-Polyprenyl-3-methyl-5-hydroxy-6-methoxy-1,4-benzoquinone + S-Adenosyl-L-methionine <=> Ubiquinone + S-Adenosyl-L-homocysteine (R08781, EC 2.1.1.64). Catalysed by polyprenyldihydroxybenzoate methyltransferase / 3-demethylubiquinol 3-O-methyltransferase: COQ3.

Further reactions:
Phylloquinol => Vitamin K1 epoxide. Gla protein + Vitamin K1 epoxide + H2O <=> Gla protein precursor + Phylloquinol + CO2 + Oxygen (R05144, EC 4.1.1.90). Catalysed by vitamin K-dependent gamma-carboxylase: GGCX (141133025).
Vitamin K1 epoxide => Phylloquinone. Phylloquinone + Oxidized dithiothreitol + H2O <=> Vitamin K1 epoxide + Dithiothreitol (R03511, EC 1.17.4.4). Catalysed by vitamin-K-epoxide reductase (warfarin-sensitive): VKORC1L1 (141128055), 141148278.
Menaquinol => 2,3-Epoxymenaquinone. 2,3-Epoxymenaquinone + Gla protein + H2O <=> Menaquinol + Gla protein precursor + CO2 + Oxygen (R09991, EC 4.1.1.90). Catalysed by vitamin K-dependent gamma-carboxylase: GGCX.
2,3-Epoxymenaquinone => Menaquinone. 2,3-Epoxymenaquinone + Dithiothreitol <=> Menaquinone + Oxidized dithiothreitol + H2O (R09992, EC 1.17.4.4). Catalysed by vitamin-K-epoxide reductase (warfarin-sensitive): VKORC1L1, 141148278.
L-Tyrosine => 3-(4-Hydroxyphenyl)pyruvate. L-Tyrosine + 2-Oxoglutarate <=> 3-(4-Hydroxyphenyl)pyruvate + L-Glutamate (R00734, EC 2.6.1.5). Catalysed by tyrosine aminotransferase: TAT (141112818).
2-Hexaprenyl-3-methyl-5-hydroxy-6-methoxy-1,4-benzoquinone => Ubiquinone. 2-Hexaprenyl-3-methyl-5-hydroxy-6-methoxy-1,4-benzoquinone + S-Adenosyl-L-methionine <=> Ubiquinone-6 + S-Adenosyl-L-homocysteine (R02175, EC 2.1.1.64). Catalysed by polyprenyldihydroxybenzoate methyltransferase / 3-demethylubiquinol 3-O-methyltransferase: COQ3.
S-Adenosyl-L-methionine + 3-Demethylubiquinone-9 <=> S-Adenosyl-L-homocysteine + Ubiquinone-9 (R07235, EC 2.1.1.64). Catalysed by polyprenyldihydroxybenzoate methyltransferase / 3-demethylubiquinol 3-O-methyltransferase: COQ3.
2-Polyprenyl-6-methoxyphenol + Oxygen <=> 2-Polyprenyl-6-methoxy-1,4-benzoquinone + H2O (R08773, EC 1.14.13.-). Catalysed by 4-hydroxy-3-polyprenylbenzoate 5-hydroxylase / 2-methoxy-6-polyprenylphenol 4-hydroxylase: COQ6.
2-Polyprenyl-6-methoxy-1,4-benzoquinone + S-Adenosyl-L-methionine <=> 2-Polyprenyl-3-methyl-6-methoxy-1,4-benzoquinone + S-Adenosyl-L-homocysteine (R08774). Catalysed by 2-methoxy-6-polyprenyl-1,4-benzoquinol methylase: COQ5.

The pathway described above: Ubiquinone and other terpenoid-quinone biosynthesis - Aquarana catesbeiana (American bullfrog)
KEGG pathway acat00130
Class: Metabolism > Metabolism of cofactors and vitamins

Modules complete in this genome:
Ubiquinone biosynthesis, eukaryotes, 4-hydroxybenzoate + polyprenyl-PP => ubiquinone (M00128)
